Protein modification > glycosylation > N-linked glycosylation > DPMS dolichol-phosphate-mannose synthase complex > membrane-anchor component DPMS3
Salvia bowleyana, MapMan bin assignment (PLAZA 5.0)

Identifier: 18.1.1.2.3
Parent bin: Protein modification > glycosylation > N-linked glycosylation > DPMS dolichol-phosphate-mannose synthase complex

Genes assigned to this bin (2):
- SalBow6G1264
- SalBow6G7055
